Purine nucleoside salvage in Luteibacter rhizovicinus

Class: Purine metabolism. Proteins placed by automatic annotation (unreviewed entries).

Member: S-methyl-5'-thioinosine phosphorylase (EC 2.4.2.44). Genes: EC912_101528 (A0A4R3Z177)
  S-methyl-5'-thioinosine + phosphate = 5-(methylsulfanyl)-alpha-D-ribose 1-phosphate + hypoxanthine [RHEA:30643]
